Pectin degradation in Kribbella soli

Class: Glycan metabolism. Proteins placed by automatic annotation (unreviewed entries).

Sub-pathway: 2-dehydro-3-deoxy-D-gluconate from pectin
Step 4 of 5: 5-dehydro-4-deoxy-D-glucuronate isomerase (EC 5.3.1.17). Genes: kduI (E0H45_28735, A0A4R0H6D8)
  5-dehydro-4-deoxy-D-glucuronate = 3-deoxy-D-glycero-2,5-hexodiulosonate [RHEA:23896]
